MapMan bin: Coenzyme metabolism > tetrapyrrol biosynthesis > siroheme biosynthesis
Species: Punica granatum
Database: MapMan bin assignment (PLAZA 5.0)
Identifier: 7.12.3
Parent bin: Coenzyme metabolism > tetrapyrrol biosynthesis
Child terms with annotated genes: Coenzyme metabolism > tetrapyrrol biosynthesis > siroheme biosynthesis > uroporphyrinogen III methyltransferase (1); Coenzyme metabolism > tetrapyrrol biosynthesis > siroheme biosynthesis > sirohydrochlorin ferrochelatase (2)

Coenzyme metabolism > tetrapyrrol biosynthesis > siroheme biosynthesis > uroporphyrinogen III methyltransferase (1):
PGR083G1038

Coenzyme metabolism > tetrapyrrol biosynthesis > siroheme biosynthesis > sirohydrochlorin ferrochelatase (2):
PGR142G3360 PGR024G0002
